Organism: Homo sapiens

Predicted complexes listed under this subunit:
1. PPIAL4C, [this subunit] [hu.MAP2]
2. [this subunit], TMEM220, DCHS1 [hu.MAP3]
3. PPIAL4E, PPIAL4C, [this subunit] [hu.MAP2]
4. [this subunit], TMEM220, FAT3, DCHS1 [hu.MAP3]
5. PPIAL4E, PPIAL4C, [this subunit], TIGD5 [hu.MAP2]

Subunit: PPIAL4G